Transferases: glycosyltransferases (EC 2.4) in the metabolic network rhea_CLOBH of Clostridium botulinum (strain Hall / ATCC 3502 / NCTC 13319 / Type A)

- peptidoglycan glycosyltransferase: [GlcNAc-(1->4)-Mur2Ac(oyl-L-Ala-gamma-D-Glu-L-Lys-D-Ala-D-Ala)](n)-di-trans,octa-cis-undecaprenyl diphosphate + beta-D-GlcNAc-(1->4)-Mur2Ac(oyl-L-Ala-gamma-D-Glu-L-Lys-D-Ala-D-Ala)-di-trans,octa-cis-undecaprenyl diphosphate <=> [GlcNAc-(1->4)-Mur2Ac(oyl-L-Ala-gamma-D-Glu-L-Lys-D-Ala-D-Ala)](n+1)-di-trans,octa-cis-undecaprenyl diphosphate + di-trans,octa-cis-undecaprenyl diphosphate [generic compartment 1]. Genes: CBO3083. EC 2.4.99.28
- tRNA-guanosine(34) preQ1 transglycosylase: guanosine(34) in tRNA + 7-aminomethyl-7-carbaguanine <=> 7-aminomethyl-7-carbaguanosine(34) in tRNA + guanine [generic compartment 1]. Genes: CBO3068. EC 2.4.2.29
- S-adenosylmethionine:tRNA ribosyltransferase-isomerase: 7-aminomethyl-7-carbaguanosine(34) in tRNA + S-adenosyl-L-methionine <=> epoxyqueuosine(34) in tRNA + adenine + L-methionine [generic compartment 1]. Genes: CBO3069. EC 2.4.99.17
- orotate phosphoribosyltransferase: orotidine 5'-phosphate + diphosphate <=> 5-phospho-alpha-D-ribose 1-diphosphate + orotate [generic compartment 1]. Genes: CBO3235. EC 2.4.2.10
- xanthine phosphoribosyltransferase: XMP + diphosphate <=> 5-phospho-alpha-D-ribose 1-diphosphate + xanthine [generic compartment 1]. Genes: CBO0317 or CBO1139. EC 2.4.2.22
- adenine phosphoribosyltransferase: diphosphate + AMP <=> 5-phospho-alpha-D-ribose 1-diphosphate + adenine [generic compartment 1]. Genes: CBO3060. EC 2.4.2.7
- undecaprenyldiphospho-muramoylpentapeptide beta-N-acetylglucosaminyltransferase: UDP + di-trans,octa-cis-undecaprenyl diphospho-[N-acetyl-alpha-D-glucosaminyl-(1->4)]-N-acetyl-alpha-D-muramoyl-L-alanyl-D-glutamyl-meso-2,6-diaminopimeloyl-D-alanyl-D-alanine + H(+) <=> UDP-N-acetyl-alpha-D-glucosamine + di-trans,octa-cis-undecaprenyl diphospho-N-acetyl-alpha-D-muramoyl-L-alanyl-D-glutamyl-meso-2,6-diaminopimeloyl-D-alanyl-D-alanine [generic compartment 1]. Genes: CBO2761. EC 2.4.1.227
- uracil phosphoribosyltransferase: diphosphate + UMP <=> 5-phospho-alpha-D-ribose 1-diphosphate + uracil [generic compartment 1]. Genes: CBO0145. EC 2.4.2.9
